Pathway: Ubiquinone and other terpenoid-quinone biosynthesis - Denitrovibrio acetiphilus
KEGG pathway dap00130
Organism: Denitrovibrio acetiphilus (Prokaryotes > Bacteria > Deferribacterota > Denitrovibrio)
The steps and any description are KEGG's general ones. This genome's genes are matched to them by orthology.
Class: Metabolism > Metabolism of cofactors and vitamins

Ubiquinone (UQ), also called coenzyme Q, and plastoquinone (PQ) are electron carriers in oxidative phosphorylation and photosynthesis, respectively. The quinoid nucleus of ubiquinone is derived from the shikimate pathway; 4-hydroxybenzoate is directly formed from chorismate in bacteria, while it can be formed from either chorismate or tyrosine in yeast. The following biosynthesis of terpenoid moiety involves reactions of prenylation, decarboxylation, and three hydroxylations alternating with three methylations. The order of these reactions are somewhat different between bacteria and yeast. Phylloquinone (vitamin K1), menaquinone (vitamin K2), and tocopherol (vitamin E) are fat-soluble vitamins. Phylloquinone is a compound present in all photosynthetic plants serving as a cofactor for photosystem I-mediated electron transport. Menaquinone is an obligatory component of the electron-transfer pathway in bacteria.

## Menaquinone biosynthesis, futalosine pathway (module M00930, partly present)
Step 1: Chorismate => 3-[(1-Carboxyvinyl)oxy]benzoate. Chorismate <=> 3-[(1-Carboxyvinyl)oxy]benzoate + H2O (R10666, EC 4.2.1.151). Catalysed by chorismate dehydratase: Dacet_1882.
Step 2: 3-[(1-Carboxyvinyl)oxy]benzoate => 6-Amino-6-deoxyfutalosine. S-Adenosyl-L-methionine + 3-[(1-Carboxyvinyl)oxy]benzoate + H2O <=> 6-Amino-6-deoxyfutalosine + L-Methionine + HCO3- (R10667, EC 2.5.1.120). Catalysed by aminodeoxyfutalosine synthase: Dacet_1842.
Step 3: 6-Amino-6-deoxyfutalosine => Futalosine. Reaction R10695. No gene is listed for this step.
Step 4: Futalosine => Dehypoxanthine futalosine. Futalosine + H2O <=> Dehypoxanthine futalosine + Hypoxanthine (R08587, EC 3.2.2.26). Catalysed by futalosine hydrolase: Dacet_1934.
Step 5: Dehypoxanthine futalosine => Cyclic dehypoxanthine futalosine. Dehypoxanthine futalosine + S-Adenosyl-L-methionine <=> Cyclic dehypoxanthine futalosine + 5'-Deoxyadenosine + L-Methionine (R08588, EC 1.21.98.1). Catalysed by cyclic dehypoxanthinyl futalosine synthase: Dacet_2841.
Step 6: Cyclic dehypoxanthine futalosine => 1,4-Dihydroxy-6-naphthoate. Cyclic dehypoxanthine futalosine <=> 1,4-Dihydroxy-6-naphthoate + Glycerone (R08589, EC 4.1.99.29). Catalysed by 5,8-dihydroxy-2-naphthoate synthase: Dacet_1402.

## Further reactions
* 4-Hydroxybenzoate + all-trans-Polyprenyl diphosphate => 4-Hydroxy-3-polyprenylbenzoate. all-trans-Polyprenyl diphosphate + 4-Hydroxybenzoate <=> 4-Hydroxy-3-polyprenylbenzoate + Diphosphate (R05000, EC 2.5.1.39). Catalysed by 4-hydroxybenzoate polyprenyltransferase: Dacet_1256.
* 2-Methoxy-6-all-trans-polyprenyl-1,4-benzoquinol => 5-Methoxy-2-methyl-3-(all-trans-polyprenyl)benzene-1,4-diol. S-Adenosyl-L-methionine + 2-Methoxy-6-all-trans-polyprenyl-1,4-benzoquinol <=> S-Adenosyl-L-homocysteine + 5-Methoxy-2-methyl-3-(all-trans-polyprenyl)benzene-1,4-diol (R09737, EC 2.1.1.201). Catalysed by demethylmenaquinone methyltransferase / 2-methoxy-6-polyprenyl-1,4-benzoquinol methylase: Dacet_2707.
* Demethylmenaquinol => Menaquinol. Demethylmenaquinol + S-Adenosyl-L-methionine <=> Menaquinol + S-Adenosyl-L-homocysteine (R09736, EC 2.1.1.163). Catalysed by demethylmenaquinone methyltransferase / 2-methoxy-6-polyprenyl-1,4-benzoquinol methylase: Dacet_2707.
* 4-Hydroxy-3-polyprenylbenzoate => 2-Polyprenylphenol. 2-Polyprenylphenol + CO2 <=> 4-Hydroxy-3-polyprenylbenzoate (R04985, EC 4.1.1.98). Catalysed by 4-hydroxy-3-polyprenylbenzoate decarboxylase: Dacet_2592, Dacet_2708; flavin prenyltransferase: Dacet_1255.
* 2-Polyprenyl-6-methoxy-1,4-benzoquinone + S-Adenosyl-L-methionine <=> 2-Polyprenyl-3-methyl-6-methoxy-1,4-benzoquinone + S-Adenosyl-L-homocysteine (R08774). Catalysed by demethylmenaquinone methyltransferase / 2-methoxy-6-polyprenyl-1,4-benzoquinol methylase: Dacet_2707.

## Compounds on the reference map, across all species
L-Tyrosine; 4-Hydroxybenzoate; p-Coumaroyl-CoA; Chorismate; Geranyl diphosphate; Geranylgeranyl diphosphate; Ubiquinol; trans-Cinnamate; Homogentisate; 4-Coumarate; Menaquinone; Isochorismate; 3-(4-Hydroxyphenyl)pyruvate; Phylloquinone; alpha-Tocopherol; gamma-Tocopherol; 2-Succinylbenzoate; 4-Hydroxybenzoyl-CoA; 2-Succinylbenzoyl-CoA; Phylloquinol; 1,4-Dihydroxy-2-naphthoate; (R)-3-(4-Hydroxyphenyl)lactate; 4-(beta-D-Glucosyloxy)benzoate; all-trans-Nonaprenyl diphosphate; Phytyl diphosphate; 2-Polyprenylphenol; (1R,6R)-6-Hydroxy-2-succinylcyclohexa-2,4-diene-1-carboxylate; Menaquinol; all-trans-Polyprenyl diphosphate; 4-Hydroxy-3-polyprenylbenzoate; Vitamin K1 epoxide; Spirodilactone; Geranylhydroquinone; 2-Phytyl-1,4-naphthoquinone; delta-Tocopherol; beta-Tocopherol; alpha-Tocotrienol; beta-Tocotrienol; gamma-Tocotrienol; delta-Tocotrienol; 1,4-Dihydroxy-2-naphthoyl-CoA; 2-Methyl-6-phytylquinol; 2,3-Dimethyl-5-phytylquinol; 2-Succinyl-5-enolpyruvyl-6-hydroxy-3-cyclohexene-1-carboxylate; Plastoquinol-9; Futalosine; Dehypoxanthine futalosine; Cyclic dehypoxanthine futalosine; 1,4-Dihydroxy-6-naphthoate; Shikonin; 2-Polyprenyl-6-hydroxyphenol; 2-Polyprenyl-6-methoxyphenol; 3,4-Dihydroxy-5-polyprenylbenzoate; 3-Methoxy-4-hydroxy-5-polyprenylbenzoate; 2-Methyl-6-solanyl-1,4-benzoquinol; Geranyl-hydroxybenzoate; 3''-Hydroxy-geranylhydroquinone; Deoxyshikonin; Dihydroechinofuran; Dihydroshikonofuran; Demethylmenaquinol; 2-Methoxy-6-all-trans-polyprenyl-1,4-benzoquinol; 5-Methoxy-2-methyl-3-(all-trans-polyprenyl)benzene-1,4-diol; 2,3-Epoxymenaquinone; 6-Geranylgeranyl-2-methylbenzene-1,4-diol; 6-Geranylgeranyl-2,3-dimethylbenzene-1,4-diol; 3-[(1-Carboxyvinyl)oxy]benzoate; 6-Amino-6-deoxyfutalosine; Demethylphylloquinol; 3-Demethylubiquinol; 2-Carboxy-1,4-naphthoquinone

## Related pathways
* Oxidative phosphorylation; Phenylalanine, tyrosine and tryptophan biosynthesis; Terpenoid backbone biosynthesis
